Pathway: Starch and sucrose metabolism - Capsulimonas corticalis
KEGG pathway ccot00500
Organism: Capsulimonas corticalis (Prokaryotes > Bacteria > Armatimonadota > Capsulimonas)
The steps and any description are KEGG's general ones. This genome's genes are matched to them by orthology.
Class: Metabolism > Carbohydrate metabolism

Glycogen degradation, glycogen => glucose-6P (module M00855, partly present)
1) Starch => D-Glucose 1-phosphate. Starch + Orthophosphate <=> Amylose + D-Glucose 1-phosphate (R02111, EC 2.4.1.1). Catalysed by glycogen phosphorylase: CCAX7_11850.
2) D-Glucose 1-phosphate <=> D-Glucose 6-phosphate (R08639, EC 5.4.2.2). Catalysed by phosphoglucomutase: celB (CCAX7_58100).

Further reactions
- D-Glucose => D-Glucose 6-phosphate. ATP + D-Glucose <=> ADP + D-Glucose 6-phosphate (R00299, EC 2.7.1.2). Catalysed by glucokinase: CCAX7_001120.
- D-Glucose 6-phosphate <=> D-Fructose 6-phosphate (R00771, EC 5.3.1.9). Catalysed by glucose-6-phosphate isomerase: pgi (CCAX7_47510).
- Cellobiose => D-Glucose. Cellobiose + H2O <=> 2 D-Glucose (R00306, EC 3.2.1.21). Catalysed by beta-glucosidase: bglX (CCAX7_19930), CCAX7_23010, CCAX7_40950, CCAX7_57240, CCAX7_57250, CCAX7_63570; beta-glucosidase: bgl (CCAX7_002830).
- Cellulose => Cellodextrin. Cellulose + H2O <=> Cellulose + Cellodextrin (R11307, EC 3.2.1.4). Catalysed by endoglucanase: egl (CCAX7_43180), CCAX7_65990.
- Cellodextrin => Cellobiose + D-Glucose. Cellodextrin + (n-2) H2O <=> (n-2) D-Glucose + Cellobiose (R02887, EC 3.2.1.21). Catalysed by beta-glucosidase: bglX, CCAX7_23010, CCAX7_40950, CCAX7_57240, CCAX7_57250, CCAX7_63570; beta-glucosidase: bgl.
- Cellodextrin <=> Cellobiose (R11308, EC 3.2.1.4). Catalysed by endoglucanase: egl, CCAX7_65990.
- Starch => D-Glucose. Starch + H2O <=> D-Glucose + Starch (R01790, EC 3.2.1.3). Catalysed by glucoamylase: CCAX7_61070.
- Starch <=> Dextrin + Maltose (R02112, EC 3.2.1.1). Catalysed by alpha-amylase: CCAX7_48530.
- Maltose => D-Glucose. Maltose + H2O <=> 2 D-Glucose (R00028, EC 3.2.1.20). Catalysed by alpha-glucosidase: CCAX7_62910.
- Dextrin => D-Glucose. Dextrin + H2O <=> D-Glucose + Dextrin (R01791, EC 3.2.1.3). Catalysed by glucoamylase: CCAX7_61070.
- Maltodextrin => Maltose. Maltodextrin + H2O <=> Maltose (R11262, EC 3.2.1.1). Catalysed by alpha-amylase: CCAX7_48530.
- Sucrose => D-Glucose + D-Fructose. Sucrose + H2O <=> D-Fructose + D-Glucose (R00801, EC 3.2.1.20). Catalysed by alpha-glucosidase: CCAX7_62910.
- D-Fructose => D-Fructose 6-phosphate. ATP + D-Fructose <=> ADP + D-Fructose 6-phosphate (R00760, EC 2.7.1.4). Catalysed by fructokinase: CCAX7_42270.
- beta-D-Glucoside => D-Glucose. beta-D-Glucoside + H2O <=> D-Glucose + ROH (R03527, EC 3.2.1.21). Catalysed by beta-glucosidase: bglX, CCAX7_23010, CCAX7_40950, CCAX7_57240, CCAX7_57250, CCAX7_63570; beta-glucosidase: bgl.
